1,6-anhydro-N-acetylmuramate degradation in Neisseria shayeganii 871

Class: Amino-sugar metabolism. Proteins placed by automatic annotation (unreviewed entries).

Member: anhydro-N-acetylmuramic acid kinase (EC 2.7.1.170). Genes: anmK (HMPREF9371_0806, G4CGR7)
  1,6-anhydro-N-acetyl-beta-muramate + ATP + H2O = N-acetyl-D-muramate 6-phosphate + ADP + H(+) [RHEA:24952]
